A KEGG organism pathway
Organism: Peredibacter starrii (Prokaryotes > Bacteria > Bdellovibrionota > Peredibacter)
Derived from the reference map by orthology, which does not show that the pathway is active here.

[Reaction sequence 1]
1) Phosphoenolpyruvate + CO2 => Oxaloacetate. Orthophosphate + Oxaloacetate <=> H2O + Phosphoenolpyruvate + CO2 (R00345, EC 4.1.1.31). Catalysed by phosphoenolpyruvate carboxylase: SOO65_01650.
2) Oxaloacetate <=> (S)-Malate. (S)-Malate + NAD+ <=> Oxaloacetate + NADH + H+ (R00342, EC 1.1.1.37). Catalysed by malate dehydrogenase: SOO65_06500.

[Reaction sequence 2]
1) (S)-Malate <=> Pyruvate + CO2. (S)-Malate + NADP+ <=> Pyruvate + CO2 + NADPH + H+ (R00216, EC 1.1.1.40). Catalysed by malate dehydrogenase (oxaloacetate-decarboxylating)(NADP+): SOO65_18910.
2) Pyruvate <=> Phosphoenolpyruvate. ATP + Pyruvate + Orthophosphate <=> AMP + Phosphoenolpyruvate + Diphosphate (R00206, EC 2.7.9.1). Catalysed by pyruvate, orthophosphate dikinase: ppdK (SOO65_19810).

[Further reactions]
  Enzyme N6-(dihydrolipoyl)lysine <=> Enzyme N6-(lipoyl)lysine. Enzyme N6-(dihydrolipoyl)lysine + NAD+ <=> Enzyme N6-(lipoyl)lysine + NADH + H+ (R07618, EC 1.8.1.4). Catalysed by dihydrolipoyl dehydrogenase: lpdA (SOO65_11555), lpdA (SOO65_15360).
  Pyruvate <=> Phosphoenolpyruvate. ATP + Pyruvate + H2O <=> AMP + Phosphoenolpyruvate + Orthophosphate (R00199, EC 2.7.9.2). Catalysed by pyruvate, water dikinase: SOO65_02915, SOO65_20025, SOO65_20065.
  Phosphoenolpyruvate => Pyruvate. ATP + Pyruvate <=> ADP + Phosphoenolpyruvate (R00200, EC 2.7.1.40). Catalysed by pyruvate kinase: pyk (SOO65_17635).
  Acetyl phosphate => Acetate. Acetyl phosphate + H2O <=> Acetate + Orthophosphate (R00317, EC 3.6.1.7). Catalysed by acylphosphatase: SOO65_10830.
  Acetate <=> Acetyl adenylate. ATP + Acetate <=> Diphosphate + Acetyl adenylate (R00316, EC 6.2.1.1). Catalysed by acetyl-CoA synthetase: SOO65_12500, acs (SOO65_17535).
  Acetyl adenylate <=> Acetyl-CoA. Acetyl adenylate + CoA <=> AMP + Acetyl-CoA (R00236, EC 6.2.1.1). Catalysed by acetyl-CoA synthetase: SOO65_12500, acs.
  Acetyl-CoA => Acetoacetyl-CoA. 2 Acetyl-CoA <=> CoA + Acetoacetyl-CoA (R00238, EC 2.3.1.9). Catalysed by acetyl-CoA C-acetyltransferase: SOO65_10105, SOO65_17460.
  Acetyl-CoA => (S)-Malate. (S)-Malate + CoA <=> Acetyl-CoA + H2O + Glyoxylate (R00472, EC 2.3.3.9). Catalysed by malate synthase: SOO65_15810.
  (S)-Malate <=> Pyruvate. (S)-Malate + NAD+ <=> Pyruvate + CO2 + NADH + H+ (R00214, EC 1.1.1.38). Catalysed by malate dehydrogenase (oxaloacetate-decarboxylating): SOO65_07365.
  Acetyl-CoA => Malonyl-CoA. ATP + Acetyl-CoA + HCO3- <=> ADP + Orthophosphate + Malonyl-CoA (R00742, EC 6.4.1.2). Catalysed by acetyl-CoA carboxylase, biotin carboxylase subunit: SOO65_00455, accC (SOO65_02170); acetyl-CoA carboxylase carboxyl transferase subunit alpha: SOO65_18950; acetyl-CoA carboxylase carboxyl transferase subunit beta: accD (SOO65_13700); acetyl-CoA carboxylase biotin carboxyl carrier protein: accB (SOO65_02165).
  (R)-Lactate => Pyruvate. (R)-Lactate + 2 Ferricytochrome c <=> Pyruvate + 2 Ferrocytochrome c + 2 H+ (R00197, EC 1.1.2.4). Catalysed by D-lactate dehydrogenase (cytochrome): SOO65_10375.
  (R)-Lactate <=> Pyruvate. (R)-Lactate + NAD+ <=> Pyruvate + NADH + H+ (R00704, EC 1.1.1.28). Catalysed by D-lactate dehydrogenase: SOO65_07355.
  Oxaloacetate <=> Phosphoenolpyruvate. ATP + Oxaloacetate <=> ADP + Phosphoenolpyruvate + CO2 (R00341, EC 4.1.1.49). Catalysed by phosphoenolpyruvate carboxykinase (ATP): SOO65_08065.
  Phosphoenolpyruvate => Pyruvate. Nucleoside triphosphate + Pyruvate <=> NDP + Phosphoenolpyruvate (R02320, EC 2.7.1.40). Catalysed by pyruvate kinase: pyk.
  (S)-Malate <=> Fumarate. (S)-Malate <=> Fumarate + H2O (R01082, EC 4.2.1.2). Catalysed by fumarate hydratase subunit alpha: SOO65_10200; fumarate hydratase subunit beta: SOO65_10195; fumarate hydratase, class II: fumC (SOO65_19330).
  Ethanol <=> Acetaldehyde. Ethanol + NADP+ <=> Acetaldehyde + NADPH + H+ (R00746, EC 1.1.1.2). Catalysed by alcohol dehydrogenase (NADP+): SOO65_07620.
  Acetaldehyde <=> Acetate. Acetaldehyde + NAD+ + H2O <=> Acetate + NADH + H+ (R00710, EC 1.2.1.3). Catalysed by aldehyde dehydrogenase (NAD+): SOO65_04665.
  Ethanol <=> Acetaldehyde. Ethanol + NAD+ <=> Acetaldehyde + NADH + H+ (R00754, EC 1.1.1.1). Catalysed by S-(hydroxymethyl)glutathione dehydrogenase / alcohol dehydrogenase: SOO65_11130, SOO65_12455.
  (R)-S-Lactoylglutathione => (R)-Lactate. (R)-S-Lactoylglutathione + H2O <=> Glutathione + (R)-Lactate (R01736, EC 3.1.2.6). Catalysed by hydroxyacylglutathione hydrolase: SOO65_16905.
  (R)-S-Lactoylglutathione <=> Methylglyoxal. (R)-S-Lactoylglutathione <=> Glutathione + Methylglyoxal (R02530, EC 4.4.1.5). Catalysed by lactoylglutathione lyase: gloA (SOO65_18795).

Name of this pathway: Pyruvate metabolism - Peredibacter starrii
KEGG pathway psti00620
Class: Metabolism > Carbohydrate metabolism

[Modules complete in this genome]
  CAM (Crassulacean acid metabolism), dark (M00168)
  CAM (Crassulacean acid metabolism), light (M00169)
